Organism: Solanum lycopersicum
Source: MapMan bin assignment (PLAZA 5.0)

Genes assigned to this bin (2):
- COP1 (putative E3 ubiquitin-protein ligase COP1)
- LOC101249698 (E3 ubiquitin-protein ligase COP1-like)

MapMan bin: External stimuli response > light > red/far red light > substrate adaptor module of CUL4-DDB1 ubiquitin ligase complex > component COP1
Identifier: 26.1.1.3.1
Parent bin: External stimuli response > light > red/far red light > substrate adaptor module of CUL4-DDB1 ubiquitin ligase complex
